Myo-inositol biosynthesis

Organism: Olea europaea var. sylvestris
Source: Plant Reactome R-OES-1119378; GO: inositol biosynthetic process (GO:0006021)

Inferred computationally, by protein orthology, from the curated rice pathway; names of forms and residue numbers follow that pathway's proteins.

Part of: Secondary metabolism

Steps:

1. Conversion of Glu-6P into Inositol-3P
Glc6P => I3P
Compartment: cytosol
Catalyst: Homologues of MIPS1, inositol-3-phosphate synthase activity (EC 5.5.1.4)
Where:
  Glc6P = D-glucopyranose 6-phosphate
  I3P = 1D-myo-inositol 3-phosphate
  Homologues of MIPS1 = any of OE9A087803, OE9A056968

Genes (2): OE9A056968, OE9A087803